One subsystem of EMBL GEMs Trichococcus palustris, a genome-scale metabolic model of Trichococcus palustris: 16 reactions and 14 genes.
The model file names no subsystems; reactions are grouped by the subsystem or pathway that their identifiers have in BiGG, VMH, KEGG or MetaCyc, so a group may be only a fragment of its pathway.

- N2-Acetyl-L-ornithine + 2-Oxoglutarate <-> N-Acetyl-L-glutamate 5-semialdehyde + L-Glutamate in the cytosol. Acetylornithine transaminase (EC 2.6.1.11), encoded by WP_087034040.1.
- N-Acetyl-L-glutamate 5-semialdehyde + Nicotinamide adenine dinucleotide phosphate + Phosphate <-> N-Acetyl-L-glutamyl 5-phosphate + H+ + Nicotinamide adenine dinucleotide phosphate - reduced in the cytosol. N-acetyl-g-glutamyl-phosphate reductase (EC 1.2.1.38), encoded by WP_087034098.1.
- Acetyl-CoA + L-Glutamate -> N-Acetyl-L-glutamate + Coenzyme A + H+ in the cytosol. N-acetylglutamate synthase (EC 2.3.1.1), encoded by WP_087034039.1.
- N-Acetyl-L-glutamate + ATP -> N-Acetyl-L-glutamyl 5-phosphate + ADP in the cytosol. Acetylglutamate kinase (EC 2.7.2.8), encoded by WP_087034099.1.
- ATP + L-Glutamate -> ADP + L-Glutamate 5-phosphate in the cytosol. Glutamate 5-kinase (EC 2.7.2.11), encoded by WP_087033318.1.
- L-Glutamate 5-phosphate + H+ + Nicotinamide adenine dinucleotide phosphate - reduced -> L-Glutamate 5-semialdehyde + Nicotinamide adenine dinucleotide phosphate + Phosphate in the cytosol. Glutamate-5-semialdehyde dehydrogenase (EC 1.2.1.41), encoded by WP_087033317.1.
- L-Glutamate 5-semialdehyde -> 1-Pyrroline-5-carboxylate + H+ + H2O in the cytosol. L-glutamate 5-semialdehyde dehydratase (spontaneous), spontaneous (no gene).
- 1-Pyrroline-5-carboxylate + 2 H+ + Nicotinamide adenine dinucleotide phosphate - reduced -> Nicotinamide adenine dinucleotide phosphate + L-Proline in the cytosol. Pyrroline-5-carboxylate reductase (EC 1.5.1.2), encoded by WP_087033677.1.
- 1-Pyrroline-5-carboxylate + 2 H+ + Nicotinamide adenine dinucleotide - reduced -> Nicotinamide adenine dinucleotide + L-Proline in the cytosol. Pyrroline-5-carboxylate reductase(nadh) (EC 1.5.99.8), encoded by WP_087033677.1.
- 2 ATP + L-Glutamine + H2O + Bicarbonate -> 2 ADP + Carbamoyl phosphate + L-Glutamate + 2 H+ + Phosphate in the cytosol. Carbamoyl-phosphate synthase (glutamine-hydrolysing) (EC 6.3.5.5), encoded by WP_087030177.1 and WP_087030179.1.
- Carbamoyl phosphate + Ornithine <-> L-Citrulline + H+ + Phosphate in the cytosol. Ornithine carbamoyltransferase (EC 2.1.3.3), encoded by WP_087034038.1.
- L-Aspartate + ATP + L-Citrulline -> AMP + N(omega)-(L-Arginino)succinate + H+ + Diphosphate in the cytosol. Argininosuccinate synthase (EC 6.3.4.5), encoded by WP_087032800.1.
- N(omega)-(L-Arginino)succinate <-> L-Arginine + Fumarate in the cytosol. Argininosuccinate lyase (EC 4.3.2.1), encoded by WP_087033137.1.
- L-Arginine + H+ -> Agmatine + CO2 in the cytosol. Arginine decarboxylase (EC 4.1.1.19), encoded by WP_087030916.1.
- Agmatine + H2O -> Putrescine + Urea in the cytosol. Agmatinase (EC 3.5.3.11), encoded by WP_087029818.1.
- H+ + Ornithine -> CO2 + Putrescine in the cytosol. Ornithine Decarboxylase (EC 4.1.1.17), encoded by WP_087030916.1.

Genes: WP_087034099.1, WP_087034039.1, WP_087034040.1, WP_087029818.1, WP_087034098.1, WP_087030916.1, WP_087033137.1, WP_087032800.1, WP_087030177.1, WP_087030179.1, WP_087033317.1, WP_087033318.1, WP_087034038.1, WP_087033677.1

Subsystem: Arginine and proline metabolism